Glycogen biosynthesis in Vibrio anguillarum

Class: Glycan biosynthesis. Proteins placed by automatic annotation (unreviewed entries).

Member: glucose-1-phosphate adenylyltransferase (EC 2.7.7.27). Genes: glgC (DYL72_13925, A0A191W395), glgC (DYL72_20100, A0A289GHT0)
  alpha-D-glucose 1-phosphate + ATP + H(+) = ADP-alpha-D-glucose + diphosphate [RHEA:12120]
Member: starch synthase (EC 2.4.1.21). Genes: glgA (DYL72_13930, A0A289GBM6)
  [(1->4)-alpha-D-glucosyl](n) + ADP-alpha-D-glucose = [(1->4)-alpha-D-glucosyl](n+1) + ADP + H(+) [RHEA:18189]
Other members. Genes: glgB (DYL72_16425, A0A289GIJ5)
